glucose degradation (oxidative)

Organism: Pseudomonas fluorescens SBW25
Source: PFLU216595Cyc 22.5 (computationally predicted pathway/genome database)

Reactions in order:
1. a ubiquinone [inner membrane (sensu Gram-negative Bacteria)] + D-glucopyranose [out] => an ubiquinol [inner membrane (sensu Gram-negative Bacteria)] + D-glucono-1,5-lactone [out] (EC 1.1.5.2; RXN0-6373)
   enzyme: membrane-bound PQQ-dependent dehydrogenase, glucose/quinate/shikimate family, encoded by PFLU_RS05385
2. D-glucono-1,5-lactone + H2O => H+ + D-gluconate (EC 3.1.1.17; GLUCONOLACT-RXN; spontaneous)
   enzyme: gluconolactonase, encoded by PFLU_RS19290, PFLU_RS19530, PFLU_RS09605, PFLU_RS16870
3. D-gluconate + an oxidized electron acceptor => 2-keto-D-gluconate + a reduced electron acceptor (EC 1.1.99.3; GLUCONATE-2-DEHYDROGENASE-RXN)
   enzyme: gluconate 2-dehydrogenase, encoded by PFLU_RS00260; evidence: computational, PMID 15189570
4. 2-keto-D-gluconate + ATP => H+ + 2-dehydro-6-phospho-D-gluconate + ADP (EC 2.7.1.13; DEHYDOGLUCONOKINASE-RXN)
   enzyme: 2-ketogluconokinase, encoded by PFLU_RS13250; evidence: computational, PMID 15189570
5. 2-dehydro-6-phospho-D-gluconate + NAD(P)H + H+ => D-gluconate 6-phosphate + NAD(P)+ (EC 1.1.1.43; 1.1.1.43-RXN)
   enzyme: 2-keto-6-phosphogluconate reductase, encoded by PFLU_RS13240; evidence: computational, PMID 15189570

Genes (8): PFLU_RS05385, PFLU_RS19290, PFLU_RS19530, PFLU_RS09605, PFLU_RS16870, PFLU_RS00260, PFLU_RS13250, PFLU_RS13240

Identifier: DHGLUCONATE-PYR-CAT-PWY
Synonyms: 2-dehydro-D-gluconate pyruvate catabolism; 2-dehydro-D-gluconate pyruvate degradation; 2-dehydro-D-gluconate degradation
Pathway class: Sugar Acid Degradation; Sugar Degradation
Linked pathways: D-gluconate 6-phosphate -> Entner-Doudoroff pathway I
Evidence: computational
